MapMan bin: DNA damage response > base excision repair (BER) > bifunctional DNA glycosylase/lyase (ROS1)
Species: Miscanthus sinensis
Database: MapMan bin assignment (PLAZA 5.0)
Identifier: 14.5.4
Parent bin: DNA damage response > base excision repair (BER)

Genes assigned to this bin (3):
- Misin07G374100
- Misin14G079500
- Misin08G138700
